Pathway: Glyoxylate and dicarboxylate metabolism - Candidatus Tyloplasma litorale
KEGG pathway tll00630
Organism: Candidatus Tyloplasma litorale (Prokaryotes > Bacteria > Mycoplasmatota > Tyloplasma)
Genes are placed on KEGG's reference pathway by orthology. The organism may not use every step.
Only part of this genome's gene assignments is listed here.
Class: Metabolism > Carbohydrate metabolism

Reactions:
- Glycine => L-Serine. 5,10-Methylenetetrahydrofolate + Glycine + H2O <=> Tetrahydrofolate + L-Serine (R00945, EC 2.1.2.1). Catalysed by glycine hydroxymethyltransferase: glyA (TYPL_4940).
